Lysine biosynthesis - Methylococcus geothermalis
KEGG pathway metu00300
Organism: Methylococcus geothermalis (Prokaryotes > Bacteria > other Gammaproteobacteria > Methylococcus)
Genes are placed on KEGG's reference pathway by orthology. The organism may not use every step.
Class: Metabolism > Amino acid metabolism

## Lysine biosynthesis, succinyl-DAP pathway, aspartate => lysine (module M00016, complete in this genome)
(1) L-Aspartate => 4-Phospho-L-aspartate. ATP + L-Aspartate <=> ADP + 4-Phospho-L-aspartate (R00480, EC 2.7.2.4). Catalysed by aspartate kinase: GNH96_01480.
(2) 4-Phospho-L-aspartate => L-Aspartate 4-semialdehyde. L-Aspartate 4-semialdehyde + Orthophosphate + NADP+ <=> 4-Phospho-L-aspartate + NADPH + H+ (R02291, EC 1.2.1.11). Catalysed by aspartate-semialdehyde dehydrogenase: GNH96_06835.
(3) L-Aspartate 4-semialdehyde => (2S,4S)-4-Hydroxy-2,3,4,5-tetrahydrodipicolinate. L-Aspartate 4-semialdehyde + Pyruvate <=> (2S,4S)-4-Hydroxy-2,3,4,5-tetrahydrodipicolinate + H2O (R10147, EC 4.3.3.7). Catalysed by 4-hydroxy-tetrahydrodipicolinate synthase: GNH96_06000.
(4) (2S,4S)-4-Hydroxy-2,3,4,5-tetrahydrodipicolinate => 2,3,4,5-Tetrahydrodipicolinate. 2,3,4,5-Tetrahydrodipicolinate + NAD+ + H2O <=> (2S,4S)-4-Hydroxy-2,3,4,5-tetrahydrodipicolinate + NADH + H+ (R04198, EC 1.17.1.8). Catalysed by 4-hydroxy-tetrahydrodipicolinate reductase: dapB (GNH96_06700). Alternatively: 2,3,4,5-Tetrahydrodipicolinate + NADP+ + H2O <=> (2S,4S)-4-Hydroxy-2,3,4,5-tetrahydrodipicolinate + NADPH + H+ (R04199, EC 1.17.1.8). Catalysed by 4-hydroxy-tetrahydrodipicolinate reductase: dapB.
(5) 2,3,4,5-Tetrahydrodipicolinate => N-Succinyl-2-L-amino-6-oxoheptanedioate. Succinyl-CoA + 2,3,4,5-Tetrahydrodipicolinate + H2O <=> CoA + N-Succinyl-2-L-amino-6-oxoheptanedioate (R04365, EC 2.3.1.117). Catalysed by 2,3,4,5-tetrahydropyridine-2,6-dicarboxylate N-succinyltransferase: dapD (GNH96_09205).
(6) N-Succinyl-2-L-amino-6-oxoheptanedioate <=> N-Succinyl-LL-2,6-diaminoheptanedioate. N-Succinyl-LL-2,6-diaminoheptanedioate + 2-Oxoglutarate <=> N-Succinyl-2-L-amino-6-oxoheptanedioate + L-Glutamate (R04475, EC 2.6.1.17). Catalysed by acetylornithine/N-succinyldiaminopimelate aminotransferase: GNH96_08060; N-succinyldiaminopimelate aminotransferase: dapC (GNH96_09200).
(7) N-Succinyl-LL-2,6-diaminoheptanedioate => LL-2,6-Diaminoheptanedioate. N-Succinyl-LL-2,6-diaminoheptanedioate + H2O <=> Succinate + LL-2,6-Diaminoheptanedioate (R02734, EC 3.5.1.18). Catalysed by succinyl-diaminopimelate desuccinylase: dapE (GNH96_07570).
(8) LL-2,6-Diaminoheptanedioate <=> meso-2,6-Diaminoheptanedioate (R02735, EC 5.1.1.7). Catalysed by diaminopimelate epimerase: dapF (GNH96_05210).
(9) meso-2,6-Diaminoheptanedioate => L-Lysine. meso-2,6-Diaminoheptanedioate <=> L-Lysine + CO2 (R00451, EC 4.1.1.20). Catalysed by diaminopimelate decarboxylase: lysA (GNH96_05205).

## Further reactions
* 2-Oxoadipate <=> L-2-Aminoadipate. L-2-Aminoadipate + 2-Oxoglutarate <=> 2-Oxoadipate + L-Glutamate (R01939, EC 2.6.1.39). Catalysed by 2-aminoadipate transaminase: GNH96_01120.
* meso-2,6-Diaminoheptanedioate => UDP-N-acetylmuramoyl-L-alanyl-gamma-D-glutamyl-meso-2,6-diaminopimelate. ATP + UDP-N-acetylmuramoyl-L-alanyl-D-glutamate + meso-2,6-Diaminoheptanedioate <=> ADP + Orthophosphate + UDP-N-acetylmuramoyl-L-alanyl-gamma-D-glutamyl-meso-2,6-diaminopimelate (R02788, EC 6.3.2.13). Catalysed by UDP-N-acetylmuramoyl-L-alanyl-D-glutamate--2,6-diaminopimelate ligase: GNH96_05750.
* UDP-N-acetylmuramoyl-L-alanyl-gamma-D-glutamyl-meso-2,6-diaminopimelate => UDP-N-acetylmuramoyl-L-alanyl-D-glutamyl-6-carboxy-L-lysyl-D-alanyl-D-alanine. ATP + UDP-N-acetylmuramoyl-L-alanyl-gamma-D-glutamyl-meso-2,6-diaminopimelate + D-Alanyl-D-alanine <=> ADP + Orthophosphate + UDP-N-acetylmuramoyl-L-alanyl-D-glutamyl-6-carboxy-L-lysyl-D-alanyl-D-alanine (R04617, EC 6.3.2.10). Catalysed by UDP-N-acetylmuramoyl-tripeptide--D-alanyl-D-alanine ligase: murF (GNH96_11235).
* L-Homoserine <=> L-Aspartate 4-semialdehyde. L-Homoserine + NAD+ <=> L-Aspartate 4-semialdehyde + NADH + H+ (R01773, EC 1.1.1.3). Catalysed by homoserine dehydrogenase: GNH96_15190.
* L-Homoserine <=> L-Aspartate 4-semialdehyde. L-Homoserine + NADP+ <=> L-Aspartate 4-semialdehyde + NADPH + H+ (R01775, EC 1.1.1.3). Catalysed by homoserine dehydrogenase: GNH96_15190.

## Compounds on the reference map, across all species
Acetyl-CoA; 2-Oxoglutarate; L-Lysine; L-Aspartate; L-Homoserine; 2-Oxoadipate; L-Aspartate 4-semialdehyde; N6-(L-1,3-Dicarboxypropyl)-L-lysine; LL-2,6-Diaminoheptanedioate; meso-2,6-Diaminoheptanedioate; L-2-Aminoadipate; (R)-2-Hydroxybutane-1,2,4-tricarboxylate; 4-Phospho-L-aspartate; L-2-Amino-6-oxoheptanedioate; 2,3,4,5-Tetrahydrodipicolinate; (Z)-But-1-ene-1,2,4-tricarboxylate; L-2-Aminoadipate 6-semialdehyde; N6-Acetyl-LL-2,6-diaminoheptanedioate; N-Succinyl-LL-2,6-diaminoheptanedioate; N-Succinyl-2-L-amino-6-oxoheptanedioate; UDP-N-acetylmuramoyl-L-alanyl-gamma-D-glutamyl-meso-2,6-diaminopimelate; UDP-N-acetylmuramoyl-L-alanyl-D-glutamyl-6-carboxy-L-lysyl-D-alanyl-D-alanine; alpha-Aminoadipoyl-S-acyl enzyme; N-Acetyl-L-2-amino-6-oxopimelate; L-2-Aminoadipate adenylate; Homoisocitrate; L-Pyrrolysine; LysW-gamma-L-alpha-aminoadipate; LysW-gamma-L-alpha-aminoadipyl 6-phosphate; LysW-gamma-L-alpha-aminoadipate 6-semialdehyde; LysW-gamma-L-lysine; (2S,4S)-4-Hydroxy-2,3,4,5-tetrahydrodipicolinate; (2R,3R)-3-Methylornithine; (2R,3R)-3-Methylornithinyl-N6-lysine; (2R,3R)-3-Methylglutamyl-5-semialdehyde-N6-lysine

## Modules complete in this genome
* Lysine biosynthesis, succinyl-DAP pathway, aspartate => lysine (M00016)

## Related pathways
* Glycolysis / Gluconeogenesis; Citrate cycle (TCA cycle); Alanine, aspartate and glutamate metabolism; Glycine, serine and threonine metabolism; Lysine degradation; Peptidoglycan biosynthesis; Pyruvate metabolism
